Organism: Triticum aestivum

Inferred computationally, by protein orthology, from the curated rice pathway; names of forms and residue numbers follow that pathway's proteins.

Steps, following the curated links (steps without a link are placed after those that make their inputs):

Reaction 1: dihydroneopterin aldolase
Equation: dihydroneopterin → glycolaldehyde + 6-hydroxymethyl-dihydropterin
Location: cytosol
Enzyme or catalyst: Homologues of dihydroneopterin aldolase (LOC_OS08G44210.1), dihydroneopterin aldolase activity (EC 4.1.2.25)
Where:
  dihydroneopterin = 7,8-dihydroneopterin
  Homologues of dihydroneopterin aldolase (LOC_OS08G44210.1) = any of LOC123157917, LOC542903, LOC123105831, LOC123180060, LOC123168132, LOC123152667
Next: step 2

Reaction 2: 2-amino-4-hydroxy-6-hydroxymethyldihydropteridine pyrophosphokinase
Equation: 6-hydroxymethyl-dihydropterin + ATP → 2-amino-4-hydroxy-6-hydroxymethyl-7,8-dihydropteridine diphosphate + AMP
Location: cytosol
Enzyme or catalyst: Homologues of folic acid synthesis protein (LOC_OS07G42632.1), 2-amino-4-hydroxy-6-hydroxymethyldihydropteridine diphosphokinase activity (EC 2.7.6.3)
Where:
  2-amino-4-hydroxy-6-hydroxymethyl-7,8-dihydropteridine diphosphate = (2-amino-4-hydroxy-7,8-dihydropteridin-6-yl)methyl trihydrogen diphosphate
  Homologues of folic acid synthesis protein (LOC_OS07G42632.1) = any of LOC123044194, LOC123187932, LOC100049049
Next: step 3

Reaction 3: Dihydropteroate synthase
Equation: ABENZ + 2-amino-4-hydroxy-6-hydroxymethyl-7,8-dihydropteridine diphosphate → 7,8-dihydropteroate + PPi
Location: cytosol
Enzyme or catalyst: dihydropteroate synthase, dihydropteroate synthase activity (EC 2.5.1.15)
Where:
  ABENZ = 4-aminobenzoic acid
  7,8-dihydropteroate = 7,8-dihydropteroic acid
  dihydropteroate synthase = any of Homologues of folic acid synthesis protein (LOC_OS07G42632.1), Homologues of vacuolar protein-sorting protein bro1 (LOC_OS10G35250.1)
  Homologues of vacuolar protein-sorting protein bro1 (LOC_OS10G35250.1) = any of TraesCS1A02G164000, LOC123181159, TraesCS1D02G150400, LOC123122313

Reaction 4: dihydrofolate reductase
Equation: DHF + NADPH + H+ → NADP+ + THF
Location: cytosol
Enzyme or catalyst: Homologues of bifunctional dihydrofolate reductase-thymidylate synthase (LOC_OS12G26060.1), dihydrofolate reductase activity (EC 1.5.1.3)
Where:
  DHF = dihydrofolate(2-)
  THF = (6S)-5,6,7,8-tetrahydrofolate(2-)
  Homologues of bifunctional dihydrofolate reductase-thymidylate synthase (LOC_OS12G26060.1) = any of LOC123047147, LOC123054960, LOC123190811
Next: step 6, step 5
Leads on, in another pathway, to: Glycine hydroxymethyltransferase; Glycine hydroxymethyltransferase II

Reaction 5: tetrahydrofolate synthase
Equation: ATP + L-Glu + THF → ADP + Pi + THF-L-glutamate
Location: cytosol
Enzyme or catalyst: tetrahydrofolate synthase, tetrahydrofolylpolyglutamate synthase activity (EC 6.3.2.17)
Where:
  L-Glu = L-glutamate(1-)
  THF-L-glutamate = 5,6,7,8-tetrahydrofolyl-L-glutamic acid
  tetrahydrofolate synthase = any of Homologues of folylpolyglutamate synthetase (LOC_OS10G35940.1), Homologues of folylpolyglutamate synthase (LOC_OS03G02030.1), Homologues of Mur ligase family protein (LOC_OS10G40130.1)
  Homologues of folylpolyglutamate synthetase (LOC_OS10G35940.1) = any of LOC123123233, LOC123181205, LOC123047991
  Homologues of folylpolyglutamate synthase (LOC_OS03G02030.1) = any of LOC123099239, LOC123094040
  Homologues of Mur ligase family protein (LOC_OS10G40130.1) = any of TraesCS1B02G222400, TraesCS1A02G208400, TraesCS1D02G211600

Reaction 6: folylpolyglutamate synthetase
Equation: ATP + a tetrahydrofolate polyglutamate + L-Glu → ADP + Pi + a tetrahydrofolate polyglutamate
Location: cytosol
Enzyme or catalyst: tetrahydrofolate synthase, tetrahydrofolylpolyglutamate synthase activity (EC 6.3.2.17)
Follows, from another pathway: Glycine hydroxymethyltransferase

Reaction 7: an N10-formyl-tetrahydrofolate+ADP+phosphate->a tetrahydrofolate polyglutamate+ATP+formate
Equation: an N10-formyl-tetrahydrofolate + ADP + Pi → a tetrahydrofolate polyglutamate + ATP + HCOOH
Location: cytosol
Enzyme or catalyst: Homologues of formate--tetrahydrofolate ligase (LOC_OS09G27420.1)
Where:
  HCOOH = formate
  Homologues of formate--tetrahydrofolate ligase (LOC_OS09G27420.1) = any of LOC123103922, TraesCS5D02G235400, LOC123112155

Members (27): LOC100049049, LOC123044194, LOC123047147, LOC123047991, LOC123054960, LOC123094040, LOC123099239, LOC123103922, LOC123105831, LOC123112155, LOC123122313, LOC123123233, LOC123152667, LOC123157917, LOC123168132, LOC123180060, LOC123181159, LOC123181205, LOC123187932, LOC123190811, LOC542903, TraesCS1A02G164000, TraesCS1A02G208400, TraesCS1B02G222400, TraesCS1D02G150400, TraesCS1D02G211600, TraesCS5D02G235400

Pathway: Tetrahydrofolate biosynthesis II
Plant Reactome R-TAE-1119523; GO: tetrahydrofolate biosynthetic process (GO:0046654)

Part of: Cofactor biosyntheses